IMP biosynthesis via de novo pathway in Intestinirhabdus alba

Class: Purine metabolism. Proteins placed by automatic annotation (unreviewed entries).

Sub-pathway: IMP from 5-formamido-1-(5-phospho-D-ribosyl)imidazole-4-carboxamide
Step 1 of 1: IMP cyclohydrolase (EC 3.5.4.10); phosphoribosylaminoimidazolecarboxamide formyltransferase (EC 2.1.2.3). Genes: purH (GJV78_19830, A0A6L6ISV0)
  IMP + H2O = 5-formamido-1-(5-phospho-D-ribosyl)imidazole-4-carboxamide [RHEA:18445]
  (6R)-10-formyltetrahydrofolate + 5-amino-1-(5-phospho-beta-D-ribosyl)imidazole-4-carboxamide = 5-formamido-1-(5-phospho-D-ribosyl)imidazole-4-carboxamide + (6S)-5,6,7,8-tetrahydrofolate [RHEA:22192]

Sub-pathway: N(1)-(5-phospho-D-ribosyl)glycinamide from 5-phospho-alpha-D-ribose 1-diphosphate
Step 1 of 2: amidophosphoribosyltransferase (EC 2.4.2.14). Genes: purF (GJV78_09065, A0A6L6ILD7)
  5-phospho-beta-D-ribosylamine + L-glutamate + diphosphate = 5-phospho-alpha-D-ribose 1-diphosphate + L-glutamine + H2O [RHEA:14905]
Step 2 of 2: phosphoribosylamine--glycine ligase (EC 6.3.4.13). Genes: purD (GJV78_19825, A0A6L6IQE9)
  5-phospho-beta-D-ribosylamine + glycine + ATP = N(1)-(5-phospho-beta-D-ribosyl)glycinamide + ADP + phosphate + H(+) [RHEA:17453]

Sub-pathway: N(2)-formyl-N(1)-(5-phospho-D-ribosyl)glycinamide from N(1)-(5-phospho-D-ribosyl)glycinamide (10-formyl THF route)
Step 1 of 1: phosphoribosylglycinamide formyltransferase 1 (EC 2.1.2.2). Genes: purN (GJV78_06275, A0A6L6IJW8)
  N(1)-(5-phospho-beta-D-ribosyl)glycinamide + (6R)-10-formyltetrahydrofolate = N(2)-formyl-N(1)-(5-phospho-beta-D-ribosyl)glycinamide + (6S)-5,6,7,8-tetrahydrofolate + H(+) [RHEA:15053]

Sub-pathway: N(2)-formyl-N(1)-(5-phospho-D-ribosyl)glycinamide from N(1)-(5-phospho-D-ribosyl)glycinamide (formate route)
Step 1 of 1: phosphoribosylglycinamide formyltransferase 2 (EC 6.3.1.21). Genes: purT (GJV78_19265, A0A6L6INE0)
  N(1)-(5-phospho-beta-D-ribosyl)glycinamide + formate + ATP = N(2)-formyl-N(1)-(5-phospho-beta-D-ribosyl)glycinamide + ADP + phosphate + H(+) [RHEA:24829]

Sub-pathway: 5-amino-1-(5-phospho-D-ribosyl)imidazole from N(2)-formyl-N(1)-(5-phospho-D-ribosyl)glycinamide
Step 1 of 2: phosphoribosylformylglycinamidine synthase (EC 6.3.5.3). Genes: purL (GJV78_06035, A0A6L6IJC6)
  N(2)-formyl-N(1)-(5-phospho-beta-D-ribosyl)glycinamide + L-glutamine + ATP + H2O = 2-formamido-N(1)-(5-O-phospho-beta-D-ribosyl)acetamidine + L-glutamate + ADP + phosphate + H(+) [RHEA:17129]
Step 2 of 2: phosphoribosylformylglycinamidine cyclo-ligase (EC 6.3.3.1). Genes: purM (GJV78_06280, A0A6L6IJ40)
  2-formamido-N(1)-(5-O-phospho-beta-D-ribosyl)acetamidine + ATP = 5-amino-1-(5-phospho-beta-D-ribosyl)imidazole + ADP + phosphate + H(+) [RHEA:23032]

Sub-pathway: 5-amino-1-(5-phospho-D-ribosyl)imidazole-4-carboxylate from 5-amino-1-(5-phospho-D-ribosyl)imidazole (N5-CAIR route)
Step 1 of 2: 5-(carboxyamino)imidazole ribonucleotide synthase (EC 6.3.4.18). Genes: purK (GJV78_00630, A0A6L6IFW9)
  5-amino-1-(5-phospho-beta-D-ribosyl)imidazole + hydrogencarbonate + ATP = 5-carboxyamino-1-(5-phospho-D-ribosyl)imidazole + ADP + phosphate + 2 H(+) [RHEA:19317]
Step 2 of 2: 5-(carboxyamino)imidazole ribonucleotide mutase (EC 5.4.99.18). Genes: purE (GJV78_00635, A0A6L6IGK1)
  5-carboxyamino-1-(5-phospho-D-ribosyl)imidazole + H(+) = 5-amino-1-(5-phospho-D-ribosyl)imidazole-4-carboxylate [RHEA:13193]

Sub-pathway: 5-amino-1-(5-phospho-D-ribosyl)imidazole-4-carboxamide from 5-amino-1-(5-phospho-D-ribosyl)imidazole-4-carboxylate
Step 1 of 2: phosphoribosylaminoimidazolesuccinocarboxamide synthase (EC 6.3.2.6). Genes: purC (GJV78_06335, A0A6L6IJJ3)
  5-amino-1-(5-phospho-D-ribosyl)imidazole-4-carboxylate + L-aspartate + ATP = (2S)-2-[5-amino-1-(5-phospho-beta-D-ribosyl)imidazole-4-carboxamido]succinate + ADP + phosphate + 2 H(+) [RHEA:22628]
Step 2 of 2: adenylosuccinate lyase (EC 4.3.2.2). Genes: purB (GJV78_13325, A0A6L6IK61)
  (2S)-2-[5-amino-1-(5-phospho-beta-D-ribosyl)imidazole-4-carboxamido]succinate = 5-amino-1-(5-phospho-beta-D-ribosyl)imidazole-4-carboxamide + fumarate [RHEA:23920]
  N(6)-(1,2-dicarboxyethyl)-AMP = fumarate + AMP [RHEA:16853]

Sub-pathway: formate from 10-formyl-5,6,7,8-tetrahydrofolate
Step 1 of 1: formyltetrahydrofolate deformylase (EC 3.5.1.10). Genes: purU (GJV78_08570, A0A6L6II76)
  (6R)-10-formyltetrahydrofolate + H2O = (6S)-5,6,7,8-tetrahydrofolate + formate + H(+) [RHEA:19833]
